Peptidoglycan biosynthesis - Lysobacter firmicutimachus
KEGG pathway lfh00550
Organism: Lysobacter firmicutimachus (Prokaryotes > Bacteria > other Gammaproteobacteria > Lysobacter)
Projected from a reference pathway through KEGG orthologs, so not all of it need apply to this organism.
Only part of this genome's gene assignments is listed here.
Class: Metabolism > Glycan biosynthesis and metabolism

Reactions:
* UDP-N-acetyl-alpha-D-glucosamine => UDP-N-acetyl-3-(1-carboxyvinyl)-D-glucosamine. Phosphoenolpyruvate + UDP-N-acetyl-alpha-D-glucosamine <=> UDP-N-acetyl-3-(1-carboxyvinyl)-D-glucosamine + Orthophosphate (R00660, EC 2.5.1.7). Catalysed by UDP-N-acetylglucosamine 1-carboxyvinyltransferase: murA (ABU614_22955).
* UDP-N-acetylmuramoyl-L-alanyl-gamma-D-glutamyl-L-lysine + D-Alanyl-D-alanine => UDPMurNAc(oyl-L-Ala-D-gamma-Glu-L-Lys-D-Ala-D-Ala). ATP + UDP-N-acetylmuramoyl-L-alanyl-gamma-D-glutamyl-L-lysine + D-Alanyl-D-alanine <=> ADP + Orthophosphate + UDPMurNAc(oyl-L-Ala-D-gamma-Glu-L-Lys-D-Ala-D-Ala) (R04573, EC 6.3.2.10). Catalysed by UDP-N-acetylmuramoyl-tripeptide--D-alanyl-D-alanine ligase: murF (ABU614_11605).
* UDP-N-acetylmuramoyl-L-alanyl-gamma-D-glutamyl-meso-2,6-diaminopimelate + D-Alanyl-D-alanine => UDP-N-acetylmuramoyl-L-alanyl-D-glutamyl-6-carboxy-L-lysyl-D-alanyl-D-alanine. ATP + UDP-N-acetylmuramoyl-L-alanyl-gamma-D-glutamyl-meso-2,6-diaminopimelate + D-Alanyl-D-alanine <=> ADP + Orthophosphate + UDP-N-acetylmuramoyl-L-alanyl-D-glutamyl-6-carboxy-L-lysyl-D-alanyl-D-alanine (R04617, EC 6.3.2.10). Catalysed by UDP-N-acetylmuramoyl-tripeptide--D-alanyl-D-alanine ligase: murF.
* UDP-N-acetylmuramoyl-L-alanine => UDP-N-acetyl-alpha-D-muramoyl-L-alanyl-L-glutamate. ATP + UDP-N-acetylmuramoyl-L-alanine + L-Glutamate <=> ADP + Orthophosphate + UDP-N-acetyl-alpha-D-muramoyl-L-alanyl-L-glutamate (R12272, EC 6.3.2.53). Catalysed by UDP-N-acetylmuramoyl-L-alanine---L-glutamate ligase: murD (ABU614_22620).
* UDP-N-acetyl-alpha-D-muramoyl-L-alanyl-L-glutamate => UDP-N-acetylmuramoyl-L-alanyl-D-glutamate. ATP + UDP-N-acetyl-alpha-D-muramoyl-L-alanyl-L-glutamate + H2O <=> AMP + Diphosphate + UDP-N-acetylmuramoyl-L-alanyl-D-glutamate (R12271, EC 5.1.1.23). Catalysed by UDP-N-acetyl-alpha-D-muramoyl-L-alanyl-L-glutamate epimerase: murL (ABU614_22625).

Other genes on the map:
* ftsW (ABU614_11615): putative lipid II flippase FtsW [K03588; EC 2.4.99.28]
* mrcB (ABU614_01765): penicillin-binding protein 1B [K05365; EC 2.4.99.28, 3.4.16.4]
* pbpC (ABU614_18680): penicillin-binding protein 1C [K05367; EC 2.4.99.28]
* mrdA (ABU614_09950): penicillin-binding protein 2 [K05515; EC 3.4.16.4]
* rodA (ABU614_09955): peptidoglycan glycosyltransferase [K05837; EC 2.4.99.28]
